MapMan bin: Protein homeostasis > ubiquitin-proteasome system > 26S proteasome > 19S regulatory particle > base subcomplex > regulatory component RPN1
Species: Physcomitrium patens
Database: MapMan bin assignment (MapMan store resource 542)
Identifier: 19.2.5.2.1.7
Parent bin: Protein homeostasis > ubiquitin-proteasome system > 26S proteasome > 19S regulatory particle > base subcomplex

Genes assigned to this bin (2):
- pp3c18_12670v3.1
- pp3c19_20260v3.1
